Organism: Lysobacter antibioticus. Proteins placed by automatic annotation (unreviewed entries).

Member: 4-hydroxybenzoate polyprenyltransferase (EC 2.5.1.39). Genes: ubiA (LA76x_4917, A0A0S2FHJ4)
  all-trans-octaprenyl diphosphate + 4-hydroxybenzoate = 4-hydroxy-3-(all-trans-octaprenyl)benzoate + diphosphate [RHEA:27782]
Member: 2-methoxy-6-polyprenyl-1,4-benzoquinol methylase (EC 2.1.1.201); demethylmenaquinone methyltransferase (EC 2.1.1.163). Genes: ubiE (LA76x_0821, A0A0S2F606)
  a 2-methoxy-6-(all-trans-polyprenyl)benzene-1,4-diol + S-adenosyl-L-methionine = a 5-methoxy-2-methyl-3-(all-trans-polyprenyl)benzene-1,4-diol + S-adenosyl-L-homocysteine + H(+) [RHEA:28286]
  a 2-demethylmenaquinol + S-adenosyl-L-methionine = a menaquinol + S-adenosyl-L-homocysteine + H(+) [RHEA:42640]
Member: 3-demethylubiquinol 3-O-methyltransferase (EC 2.1.1.64); 2-polyprenyl-6-hydroxyphenol methylase (EC 2.1.1.222). Genes: ubiG (LA76x_3294, A0A0S2E4I4)
  a 3-demethylubiquinol + S-adenosyl-L-methionine = a ubiquinol + S-adenosyl-L-homocysteine + H(+) [RHEA:44380]
  a 3-(all-trans-polyprenyl)benzene-1,2-diol + S-adenosyl-L-methionine = a 2-methoxy-6-(all-trans-polyprenyl)phenol + S-adenosyl-L-homocysteine + H(+) [RHEA:31411]
Member: 3-demethoxyubiquinol 3-hydroxylase (EC 1.14.99.60). Genes: coq7 (LA76x_1053, A0A0S2DWB4)
  a 5-methoxy-2-methyl-3-(all-trans-polyprenyl)benzene-1,4-diol + AH2 + O2 = a 3-demethylubiquinol + A + H2O [RHEA:50908]
Other members. Genes: LA76x_4031 (A0A0S2FF28), LA76x_4030 (A0A0S2FF33), ubiK (LA76x_4647, A0A0S2FGS8), ubiB (LA76x_4679, A0A0S2FGV5), ubiJ (LA76x_4680, A0A0S2FGX4)

Pathway: ubiquinone biosynthesis (cofactor biosynthesis) in Lysobacter antibioticus.
